Protein homeostasis > ubiquitin-proteasome system > ubiquitin-fold protein deconjugation > RUB deconjugation > COP9 signalosome complex > component CSN8
Aquilegia oxysepala, MapMan bin assignment (PLAZA 5.0)

Identifier: 19.2.3.3.1.8
Parent bin: Protein homeostasis > ubiquitin-proteasome system > ubiquitin-fold protein deconjugation > RUB deconjugation > COP9 signalosome complex

Genes assigned to this bin (2):
- Aqoxy5G02055
- Aqoxy5G01565
